CTP biosynthesis via de novo pathway in Spiroplasma phoeniceum P40

Class: Pyrimidine metabolism. Proteins placed by automatic annotation (unreviewed entries).

Sub-pathway: UDP from UMP (UMPK route)
Step 1 of 1: UMP kinase (EC 2.7.4.22). Genes: pyrH (SDAV_00577, A0A345DMY0)
  UMP + ATP = UDP + ADP [RHEA:24400]

Sub-pathway: CTP from UDP
Step 2 of 2: CTP synthase (glutamine hydrolyzing) (EC 6.3.4.2). Genes: pyrG (SDAV_00882, A0A345DNS7)
  UTP + L-glutamine + ATP + H2O = CTP + L-glutamate + ADP + phosphate + 2 H(+) [RHEA:26426]
  UTP + NH4(+) + ATP = CTP + ADP + phosphate + 2 H(+) [RHEA:16597]
  L-glutamine + H2O = L-glutamate + NH4(+) [RHEA:15889]
